Glycine, serine and threonine metabolism in Colwellia sp. MT41
Subsystem of KBase model GCF_001444365.1, a genome-scale metabolic model of Colwellia sp. MT41. It holds 23 reactions and 28 genes.
The model file names no subsystems; reactions are grouped by the subsystem or pathway that their identifiers have in BiGG, VMH, KEGG or MetaCyc, so a group may be only a fragment of its pathway.

1. ATP:L-aspartate 4-phosphotransferase, EC 2.7.2.4
   ATP + L-Aspartate <=> ADP + 4-Phospho-L-aspartate  (cytosol)
   Genes: CMT41_RS14760 and CMT41_RS01935 and CMT41_RS10815

2. L-Aspartate-4-semialdehyde:NADP+ oxidoreductase (phosphorylating), EC 1.2.1.11
   NADPH + H+ + 4-Phospho-L-aspartate => NADP + Phosphate + L-Aspartate4-semialdehyde  (cytosol)
   Genes: CMT41_RS13250

3. L-Homoserine:NAD+ oxidoreductase, EC 1.1.1.3
   NAD + L-Homoserine <=> NADH + H+ + L-Aspartate4-semialdehyde  (cytosol)
   Genes: CMT41_RS14760 and CMT41_RS01935

4. L-Homoserine:NADP+ oxidoreductase, EC 1.1.1.3
   NADP + L-Homoserine <=> NADPH + H+ + L-Aspartate4-semialdehyde  (cytosol)
   Genes: CMT41_RS14760 and CMT41_RS01935

5. ATP:L-homoserine O-phosphotransferase, EC 2.7.1.39
   ATP + L-Homoserine <=> ADP + H+ + O-Phospho-L-homoserine  (cytosol)
   Genes: CMT41_RS14755

6. O-phospho-L-homoserine phosphate-lyase (adding water;L-threonine-forming), EC 4.2.3.1, 4.2.99.2
   H2O + O-Phospho-L-homoserine => Phosphate + L-Threonine  (cytosol)
   Genes: CMT41_RS14750

7. L-threonine ammonia-lyase (2-oxobutanoate-forming), EC 4.3.1.19
   L-Threonine => NH3 + 2-Oxobutyrate  (cytosol)
   Genes: CMT41_RS17355

8. L-Threonine:NAD+ oxidoreductase, EC 1.1.1.103
   NAD + L-Threonine <=> NADH + H+ + L-2-Amino-acetoacetate  (cytosol)
   Genes: CMT41_RS00490

9. Acetyl-CoA:glycine C-acetyltransferase, EC 2.3.1.29
   Acetyl-CoA + Glycine <=> CoA + L-2-Amino-acetoacetate  (cytosol)
   Genes: CMT41_RS00485

10. L-threonine acetaldehyde-lyase (glycine-forming), EC 4.1.2.5
   L-Threonine <=> Glycine + Acetaldehyde  (cytosol)
   Genes: CMT41_RS17630

11. 5,10-Methylenetetrahydrofolate:glycine hydroxymethyltransferase, EC 2.1.2.1
   H2O + Glycine + 5-10-Methylenetetrahydrofolate <=> L-Serine + Tetrahydrofolate  (cytosol)
   Genes: CMT41_RS02860

12. L-serine ammonia-lyase, EC 4.2.1.13, 4.3.1.17, 4.3.1.19
   L-Serine => NH3 + Pyruvate  (cytosol)
   Genes: CMT41_RS12435

13. L-Serine:pyruvate aminotransferase, EC 2.6.1.51
   Pyruvate + L-Serine <=> L-Alanine + Hydroxypyruvate  (cytosol)
   Genes: CMT41_RS10220 and CMT41_RS17590

14. L-serine hydro-lyase [adding 1-C-(indol-3-yl)glycerol 3-phosphate; L-tryptophan and glyceraldehyde-3-phosphate-forming], EC 4.2.1.20
   L-Serine + Indoleglycerol phosphate => H2O + L-Tryptophan + Glyceraldehyde3-phosphate  (cytosol)
   Genes: CMT41_RS11990 and CMT41_RS11985

15. S-aminomethyldihydrolipoylprotein:(6S)-tetrahydrofolate aminomethyltransferase (ammonia-forming), EC 2.1.2.10
   Tetrahydrofolate + S-Aminomethyldihydrolipoylprotein => NH3 + 5-10-Methylenetetrahydrofolate + Dihydrolipolprotein  (cytosol)
   Genes: CMT41_RS05045 and CMT41_RS05040

16. dihydrolipoylprotein:NAD+ oxidoreductase, EC 1.8.1.4
   NAD + Dihydrolipolprotein <=> NADH + H+ + Lipoylprotein  (cytosol)
   Genes: (CMT41_RS05050 and CMT41_RS05045) or CMT41_RS05045

17. glycine:lipoylprotein oxidoreductase (decarboxylating and acceptor-aminomethylating), EC 1.4.4.2
   Glycine + H+ + Lipoylprotein => CO2 + S-Aminomethyldihydrolipoylprotein  (cytosol)
   Genes: CMT41_RS05050

18. glycine:oxygen oxidoreductase (deaminating), EC 1.4.3.19, 1.4.3.2, 1.4.3.3
   H2O + O2 + Glycine => NH3 + H2O2 + Glyoxalate  (cytosol)
   Genes: CMT41_RS01055

19. O-phospho-L-serine phosphohydrolase, EC 3.1.3.3
   H2O + phosphoserine => Phosphate + L-Serine  (cytosol)
   Genes: CMT41_RS04405

20. 3-Phospho-D-glycerate:NAD+ 2-oxidoreductase, EC 1.1.1.95
   NAD + 3-Phosphoglycerate <=> NADH + H+ + 3-Phosphonooxypyruvate  (cytosol)
   Genes: CMT41_RS05915 and CMT41_RS02990 and CMT41_RS14730

21. 3-Phosphoserine:2-oxoglutarate aminotransferase, EC 2.6.1.52
   2-Oxoglutarate + phosphoserine <=> L-Glutamate + 3-Phosphonooxypyruvate  (cytosol)
   Genes: CMT41_RS09575

22. D-serine ammonia-lyase, EC 4.3.1.18
   D-Serine => NH3 + Pyruvate  (cytosol)
   Genes: CMT41_RS17635 and CMT41_RS03025

23. choline dehydrogenase, EC 1.1.1.1
   NAD + Choline <=> NADH + H+ + Betaine aldehyde  (cytosol)
   Genes: CMT41_RS16545